Retrograde endocannabinoid signaling - Mandrillus leucophaeus (drill)
KEGG pathway mleu04723
Organism: Mandrillus leucophaeus (drill) (Eukaryotes > Animals > Mammals > Primates)
The steps and any description are KEGG's general ones. This genome's genes are matched to them by orthology.
Class: Organismal Systems > Nervous system

Endogenous cannabinoids (endocannabinoids) serve as retrograde messengers at synapses in various regions of the brain. The family of endocannabinoids includes at least five derivatives of arachidonic acid; the two best characterized are arachydonoyl ethanolamide (anandamide, AEA) and 2-arachydonoil glycerol (2AG). They are released from postsynaptic neurons upon postsynaptic depolarization and/or receptor activation. The released endocannabinoids then activate the CB1 receptors (CB1R) at presynaptic terminals and suppress the release of inhibitory transmitter GABA (depolarization-induced suppression of inhibition, DSI) or excitatory transmitter glutamate (depolarization-induced suppression of excitation, DSE) by inhibiting Ca2+ channels. Besides the well-known expression of the CB1R in the plasma membrane, this receptor is also present in mitochondrial membranes, where it reduces the mitochondrial respiration and contributes to DSI. Whereas DSI and DSE result in short-term synaptic plasticity, endocannabinoids also mediate long-term synaptic changes (eCB-LTD). Persistent activation of CB1 receptors over a period of minutes triggers eCB-LTD by a RIM1alpha-dependent mechanism.

## Interactions and regulation (reference wiring, genes placed by orthology)
Key: -> activation, -| inhibition, => induced expression, =| repressed expression, --- binding, -+- dissociation, ..> indirect effect, -/- lost interaction, ... state change.
L-Glutamate -> GRIA1 group (GRIA1, GRIA2, GRIA3, GRIA4); GRM1/GRM5
GRM1/GRM5 -> GNAQ
GNAQ -> PLCB2 group (PLCB2, PLCB3, PLCB1, PLCB4)
PLCB2 group -> Diacylglycerol
Diacylglycerol -> PRKCA/PRKCB/PRKCG
D-myo-Inositol 1,4,5-trisphosphate -> ITPR1/ITPR2/ITPR3
Calcium cation -> PRKCA/PRKCB/PRKCG
2-Arachidonoylglycerol -> CNR1
CNR1 -> GNAI3 group (GNAI3, GNAI1, GNAI2, GNAO1, GNB1, GNB2, GNB3, GNB4, GNB5, GNG2, GNG3, GNG12, GNGT1, GNGT2, 105550079 [GNG12])
GNAI3 group -> KCNJ3 group (KCNJ3, KCNJ9, KCNJ5, 105542557 [KCNJ6]); MAPK3 group (MAPK3, MAPK1, MAPK9, MAPK8, MAPK10, MAPK11, MAPK12, MAPK14, MAPK13)
GNAI3 group -| CACNA1A/CACNA1B; ADCY2 group (ADCY2, ADCY3, ADCY4, ADCY5, ADCY6, ADCY7, ADCY8, ADCY9, 105541972 [ADCY1])
Anandamide -> CNR1
ADCY2 group -> 3',5'-Cyclic AMP
3',5'-Cyclic AMP -> PRKACG/PRKACB/PRKACA
2-Arachidonoylglycerol is linked to CNR1 (relation type not given)
CNR1 is linked to GNAI3 group (relation type not given)
GNAI3 group is linked to ADCY2 group (relation type not given)
ADCY2 group is linked to 3',5'-Cyclic AMP (relation type not given)
3',5'-Cyclic AMP is linked to PRKACG/PRKACB/PRKACA (relation type not given)
PRKACG/PRKACB/PRKACA -| NDUFV1 group (NDUFV1, NDUFV2, NDUFV3, NDUFA1, NDUFA2, NDUFA3, COXFA4L2, COXFA4, NDUFA5, NDUFA6, NDUFA7, NDUFA8, NDUFA9, NDUFA10, NDUFAB1, NDUFA11, NDUFA12, NDUFA13, NDUFB1, NDUFB2, NDUFB3, NDUFB4, NDUFB5, NDUFB6, NDUFB7, NDUFB8, NDUFB9, NDUFB10, NDUFB11, NDUFS1, NDUFS2, NDUFS3, NDUFS4, NDUFS6, NDUFS7, NDUFS8, NDUFC1, 105552516 [NDUFA3], 105553667 [NDUFA4], 105539723 [NDUFA5], 105531888 [NDUFAB1], 105533683 [NDUFB8], 105537917 [NDUFS5], 105546505 [NDUFC2])
Anandamide is linked to CNR1 (relation type not given)

## Genes
MGLL (105532956): acylglycerol lipase [K01054; EC 3.1.1.23]
PRKCA (105548239): protein kinase C alpha type [K02677; EC 2.7.11.13]
NDUFS1 (105549398): LOW QUALITY PROTEIN: NADH-ubiquinone oxidoreductase 75 kDa subunit, mitochondrial [K03934; EC 7.1.1.2]
NDUFS2 (105536733): NADH dehydrogenase [ubiquinone] iron-sulfur protein 2, mitochondrial isoform X1 [K03935; EC 7.1.1.2]
NDUFS3 (105554828): NADH dehydrogenase [ubiquinone] iron-sulfur protein 3, mitochondrial [K03936; EC 7.1.1.2]
NDUFS4 (105553460): NADH dehydrogenase [ubiquinone] iron-sulfur protein 4, mitochondrial [K03937]
105537917: LOW QUALITY PROTEIN: NADH dehydrogenase [ubiquinone] iron-sulfur protein 5-like [K03938]
NDUFS6 (105531487): NADH dehydrogenase [ubiquinone] iron-sulfur protein 6, mitochondrial [K03939]
NDUFS7 (105551946): NADH dehydrogenase [ubiquinone] iron-sulfur protein 7, mitochondrial isoform X1 [K03940; EC 7.1.1.2]
NDUFS8 (105544487): NADH dehydrogenase [ubiquinone] iron-sulfur protein 8, mitochondrial isoform X1 [K03941; EC 7.1.1.2]
NDUFV1 (105544481): NADH dehydrogenase [ubiquinone] flavoprotein 1, mitochondrial isoform X1 [K03942; EC 7.1.1.2]
NDUFV2 (105542372): NADH dehydrogenase [ubiquinone] flavoprotein 2, mitochondrial isoform X1 [K03943; EC 7.1.1.2]
NDUFV3 (105555594): NADH dehydrogenase [ubiquinone] flavoprotein 3, mitochondrial [K03944]
NDUFA1 (105537526): NADH dehydrogenase [ubiquinone] 1 alpha subcomplex subunit 1 [K03945]
NDUFA2 (105528352): NADH dehydrogenase [ubiquinone] 1 alpha subcomplex subunit 2 isoform X1 [K03946]
NDUFA3 (105539213): NADH dehydrogenase [ubiquinone] 1 alpha subcomplex subunit 3 [K03947]
105552516: NADH dehydrogenase [ubiquinone] 1 alpha subcomplex subunit 3 [K03947]
COXFA4L2 (105545563): NADH dehydrogenase [ubiquinone] 1 alpha subcomplex subunit 4-like 2 [K03948]
COXFA4 (105547320): cytochrome c oxidase subunit NDUFA4 [K03948]
105553667: cytochrome c oxidase subunit NDUFA4 [K03948]
105539723: NADH dehydrogenase [ubiquinone] 1 alpha subcomplex subunit 5-like isoform X1 [K03949]
NDUFA5 (105550883): NADH dehydrogenase [ubiquinone] 1 alpha subcomplex subunit 5 isoform X1 [K03949]
NDUFA6 (105538803): NADH dehydrogenase [ubiquinone] 1 alpha subcomplex subunit 6 [K03950]
NDUFA7 (105529172): NADH dehydrogenase [ubiquinone] 1 alpha subcomplex subunit 7 [K03951]
NDUFA8 (105546320): NADH dehydrogenase [ubiquinone] 1 alpha subcomplex subunit 8 isoform X1 [K03952]
NDUFA9 (105551123): NADH dehydrogenase [ubiquinone] 1 alpha subcomplex subunit 9, mitochondrial [K03953]
NDUFA10 (105531588): NADH dehydrogenase [ubiquinone] 1 alpha subcomplex subunit 10, mitochondrial [K03954]
105531888: acyl carrier protein, mitochondrial [K03955]
NDUFAB1 (105545140): acyl carrier protein, mitochondrial [K03955]
NDUFA11 (105530057): NADH dehydrogenase [ubiquinone] 1 alpha subcomplex subunit 11 [K03956]
NDUFB1 (105547955): LOW QUALITY PROTEIN: NADH dehydrogenase [ubiquinone] 1 beta subcomplex subunit 1 [K03957]
NDUFB2 (105550513): NADH dehydrogenase [ubiquinone] 1 beta subcomplex subunit 2, mitochondrial isoform X1 [K03958]
NDUFB3 (105535428): NADH dehydrogenase [ubiquinone] 1 beta subcomplex subunit 3 [K03959]
NDUFB4 (105533216): NADH dehydrogenase [ubiquinone] 1 beta subcomplex subunit 4 [K03960]
NDUFB5 (105539929): NADH dehydrogenase [ubiquinone] 1 beta subcomplex subunit 5, mitochondrial isoform X1 [K03961]
NDUFB6 (105539631): NADH dehydrogenase [ubiquinone] 1 beta subcomplex subunit 6 isoform X1 [K03962]
NDUFB7 (105540981): NADH dehydrogenase [ubiquinone] 1 beta subcomplex subunit 7 [K03963]
105533683: NADH dehydrogenase [ubiquinone] 1 beta subcomplex subunit 8, mitochondrial-like [K03964]
NDUFB8 (105537752): NADH dehydrogenase [ubiquinone] 1 beta subcomplex subunit 8, mitochondrial isoform X1 [K03964]
NDUFB9 (105554617): NADH dehydrogenase [ubiquinone] 1 beta subcomplex subunit 9 isoform X1 [K03965]
NDUFB10 (105529740): NADH dehydrogenase [ubiquinone] 1 beta subcomplex subunit 10 [K03966]
NDUFC1 (105543644): NADH dehydrogenase [ubiquinone] 1 subunit C1, mitochondrial [K03967]
105546505: NADH dehydrogenase [ubiquinone] 1 subunit C2 isoform X1 [K03968]
CNR1 (105542774): cannabinoid receptor 1 [K04277]
CACNA1A (105550082): LOW QUALITY PROTEIN: voltage-dependent P/Q-type calcium channel subunit alpha-1A [K04344]
PRKACG (105532068): cAMP-dependent protein kinase catalytic subunit gamma [K04345; EC 2.7.11.11]
PRKACB (105538055): cAMP-dependent protein kinase catalytic subunit beta isoform X1 [K04345; EC 2.7.11.11]
PRKACA (105540992): cAMP-dependent protein kinase catalytic subunit alpha isoform X1 [K04345; EC 2.7.11.11]
105550079: guanine nucleotide-binding protein G(I)/G(S)/G(O) subunit gamma-7-like [K04347]
GNG12 (105550105): guanine nucleotide-binding protein G(I)/G(S)/G(O) subunit gamma-12 [K04347]
MAPK3 (105541405): mitogen-activated protein kinase 3 isoform X1 [K04371; EC 2.7.11.24]
MAPK1 (105544764): mitogen-activated protein kinase 1 [K04371; EC 2.7.11.24]
MAPK9 (105537274): mitogen-activated protein kinase 9 isoform X1 [K04440; EC 2.7.11.24]
MAPK8 (105547365): mitogen-activated protein kinase 8 [K04440; EC 2.7.11.24]
MAPK10 (105554734): mitogen-activated protein kinase 10 isoform X1 [K04440; EC 2.7.11.24]
MAPK11 (105543603): mitogen-activated protein kinase 11 [K04441; EC 2.7.11.24]
MAPK12 (105543619): mitogen-activated protein kinase 12 [K04441; EC 2.7.11.24]
MAPK14 (105544221): mitogen-activated protein kinase 14 isoform X1 [K04441; EC 2.7.11.24]
MAPK13 (105544400): mitogen-activated protein kinase 13 [K04441; EC 2.7.11.24]
GNAO1 (105533439): guanine nucleotide-binding protein G(o) subunit alpha isoform X1 [K04534]
GNB1 (105544663): guanine nucleotide-binding protein G(I)/G(S)/G(T) subunit beta-1 isoform X1 [K04536]
GNB2 (105543670): guanine nucleotide-binding protein G(I)/G(S)/G(T) subunit beta-2 [K04537]
GNB4 (105539926): guanine nucleotide-binding protein subunit beta-4 [K04538]
GNB5 (105544043): LOW QUALITY PROTEIN: guanine nucleotide-binding protein subunit beta-5 [K04539]
GNG3 (105549051): guanine nucleotide-binding protein G(I)/G(S)/G(O) subunit gamma-3 [K04540]
GNGT1 (105535557): guanine nucleotide-binding protein G(T) subunit gamma-T1 [K04548]
GNGT2 (105553288): guanine nucleotide-binding protein G(I)/G(S)/G(O) subunit gamma-T2 [K04549]
GRM1 (105535378): metabotropic glutamate receptor 1 [K04603]
GRM5 (105543126): metabotropic glutamate receptor 5 [K04604]
GNAI3 (105530947): guanine nucleotide-binding protein G(k) subunit alpha [K04630]
GNAI1 (105543912): guanine nucleotide-binding protein G(i) subunit alpha-1 [K04630]
GNAI2 (105548989): guanine nucleotide-binding protein G(i) subunit alpha-2 isoform X1 [K04630]
GNAQ (105542500): guanine nucleotide-binding protein G(q) subunit alpha [K04634]
CACNA1B (105543338): voltage-dependent N-type calcium channel subunit alpha-1B [K04849]
CACNA1C (105529889): voltage-dependent L-type calcium channel subunit alpha-1C isoform X1 [K04850]
CACNA1D (105543978): voltage-dependent L-type calcium channel subunit alpha-1D isoform X1 [K04851]
CACNA1F (105547696): voltage-dependent L-type calcium channel subunit alpha-1F [K04853]
CACNA1S (105547155): voltage-dependent L-type calcium channel subunit alpha-1S [K04857]
ITPR1 (105528641): inositol 1,4,5-trisphosphate receptor type 1 [K04958]
ITPR2 (105555461): inositol 1,4,5-trisphosphate receptor type 2 [K04959]
ITPR3 (105544182): inositol 1,4,5-trisphosphate receptor type 3 isoform X1 [K04960]
KCNJ3 (105548107): G protein-activated inward rectifier potassium channel 1 isoform X1 [K04997]
KCNJ5 (105528620): G protein-activated inward rectifier potassium channel 4 isoform X1 [K04999]
105542557: G protein-activated inward rectifier potassium channel 2 [K05000]
KCNJ9 (105532278): G protein-activated inward rectifier potassium channel 3 [K05002]
GABRA1 (105529502): gamma-aminobutyric acid receptor subunit alpha-1 isoform X1 [K05175]
GABRA6 (105529504): gamma-aminobutyric acid receptor subunit alpha-6 [K05175]
GABRA3 (105535172): gamma-aminobutyric acid receptor subunit alpha-3 [K05175]
GABRA2 (105536046): gamma-aminobutyric acid receptor subunit alpha-2 isoform X1 [K05175]
GABRA4 (105538263): gamma-aminobutyric acid receptor subunit alpha-4 isoform X1 [K05175]
GABRA5 (105540758): gamma-aminobutyric acid receptor subunit alpha-5 [K05175]
GABRB2 (105529505): gamma-aminobutyric acid receptor subunit beta-2 isoform X1 [K05181]
GABRB1 (105535819): gamma-aminobutyric acid receptor subunit beta-1 [K05181]
GABRB3 (105540756): gamma-aminobutyric acid receptor subunit beta-3 isoform X1 [K05181]
GABRD (105544661): gamma-aminobutyric acid receptor subunit delta [K05184]
GABRE (105533037): gamma-aminobutyric acid receptor subunit epsilon [K05185]
GABRG2 (105529500): gamma-aminobutyric acid receptor subunit gamma-2 isoform X1 [K05186]
GABRG1 (105533234): gamma-aminobutyric acid receptor subunit gamma-1 isoform X1 [K05186]
GABRG3 (105540769): gamma-aminobutyric acid receptor subunit gamma-3 [K05186]
GABRP (105530919): gamma-aminobutyric acid receptor subunit pi [K05189]
GABRR2 (105542767): gamma-aminobutyric acid receptor subunit rho-2 isoform X1 [K05190]
GABRR1 (105542768): gamma-aminobutyric acid receptor subunit rho-1 isoform X1 [K05190]
GABRR3 (105544371): gamma-aminobutyric acid receptor subunit rho-3 [K05190]
GABRQ (105535171): gamma-aminobutyric acid receptor subunit theta [K05192]
GRIA1 (105540560): glutamate receptor 1 isoform X1 [K05197]
GRIA2 (105532333): glutamate receptor 2 isoform X1 [K05198]
GRIA3 (105554870): glutamate receptor 3 isoform X1 [K05199]
GRIA4 (105555434): glutamate receptor 4 isoform X1 [K05200]
PLCB2 (105546224): 1-phosphatidylinositol 4,5-bisphosphate phosphodiesterase beta-2 [K05858; EC 3.1.4.11]
PLCB3 (105549095): 1-phosphatidylinositol 4,5-bisphosphate phosphodiesterase beta-3 isoform X1 [K05858; EC 3.1.4.11]
PLCB1 (105552818): 1-phosphatidylinositol 4,5-bisphosphate phosphodiesterase beta-1 [K05858; EC 3.1.4.11]
PLCB4 (105553023): 1-phosphatidylinositol 4,5-bisphosphate phosphodiesterase beta-4 [K05858; EC 3.1.4.11]
GNB3 (105541805): guanine nucleotide-binding protein G(I)/G(S)/G(T) subunit beta-3 isoform X1 [K07825]
GNG2 (105553607): guanine nucleotide-binding protein G(I)/G(S)/G(O) subunit gamma-2 isoform X1 [K07826]
105541972: uncharacterized protein LOC105541972 [K08041; EC 4.6.1.1]
ADCY2 (105535662): adenylate cyclase type 2 [K08042; EC 4.6.1.1]
ADCY3 (105534027): adenylate cyclase type 3 [K08043; EC 4.6.1.1]
ADCY4 (105532738): adenylate cyclase type 4 [K08044; EC 4.6.1.1]
ADCY5 (105533183): adenylate cyclase type 5 [K08045; EC 4.6.1.1]
ADCY6 (105544918): adenylate cyclase type 6 isoform X1 [K08046; EC 4.6.1.1]
ADCY7 (105545643): adenylate cyclase type 7 [K08047; EC 4.6.1.1]
ADCY8 (105530895): adenylate cyclase type 8 isoform X1 [K08048; EC 4.6.1.1]
ADCY9 (105541508): adenylate cyclase type 9 [K08049; EC 4.6.1.1]
NDUFB11 (105541684): NADH dehydrogenase [ubiquinone] 1 beta subcomplex subunit 11, mitochondrial isoform X1 [K11351]
NDUFA12 (105546990): NADH dehydrogenase [ubiquinone] 1 alpha subcomplex subunit 12 isoform X1 [K11352]
NDUFA13 (105547363): LOW QUALITY PROTEIN: NADH dehydrogenase [ubiquinone] 1 alpha subcomplex subunit 13 [K11353]
PTGS2 (105553184): prostaglandin G/H synthase 2 [K11987; EC 1.14.99.1]
SLC17A6 (105532986): MFS transporter, ACS family, solute carrier family 17 (sodium-dependent inorganic phosphate cotransporter), member 6/7/8 [K12302]
SLC17A7 (105539148): MFS transporter, ACS family, solute carrier family 17 (sodium-dependent inorganic phosphate cotransporter), member 6/7/8 [K12302]
SLC17A8 (105548290): MFS transporter, ACS family, solute carrier family 17 (sodium-dependent inorganic phosphate cotransporter), member 6/7/8 [K12302]
ABHD6 (105552664): abhydrolase domain-containing protein 6 [K13700; EC 3.1.1.23]
DAGLA (105549016): sn1-specific diacylglycerol lipase [K13806; EC 3.1.1.116]
DAGLB (105551434): sn1-specific diacylglycerol lipase [K13806; EC 3.1.1.116]
NAPEPLD (105543352): N-acyl-phosphatidylethanolamine-hydrolysing phospholipase D [K13985; EC 3.1.4.54]
SLC32A1 (105535777): vesicular inhibitory amino acid transporter [K15015]
RIMS1 (105544540): regulating synaptic membrane exocytosis protein 1 [K15291]
105531769: fatty acid amide hydrolase [K15528; EC 3.5.1.99]
PRKCB (105545146): protein kinase C beta type [K19662; EC 2.7.11.13]
PRKCG (105539692): protein kinase C gamma type [K19663; EC 2.7.11.13]
